Pathway: Homologous recombination - Brenneria goodwinii
KEGG pathway bgj03440
Organism: Brenneria goodwinii (Prokaryotes > Bacteria > Enterobacteria > Brenneria)
Genes are placed on KEGG's reference pathway by orthology. The organism may not use every step.
Only part of this genome's gene assignments is listed here.
Class: Genetic Information Processing > Replication and repair

[Genes]
AWC36_15345: polyribonucleotide nucleotidyltransferase [K00962; EC 2.7.7.8]
ruvC (AWC36_08830): crossover junction endodeoxyribonuclease RuvC [K01159; EC 3.1.21.10]
AWC36_23180: replicative DNA helicase [K02314; EC 5.6.2.3]
dnaG (AWC36_15525): DNA primase [K02316; EC 2.7.7.101]
AWC36_18250: DNA polymerase I [K02335; EC 2.7.7.7]
dnaE (AWC36_13370): DNA polymerase III subunit alpha [K02337; EC 2.7.7.7]
AWC36_18750: DNA polymerase III subunit beta [K02338; EC 2.7.7.7]
AWC36_16375: DNA polymerase III subunit chi [K02339; EC 2.7.7.7]
holA (AWC36_12225): DNA polymerase III subunit delta [K02340; EC 2.7.7.7]
AWC36_05525: DNA polymerase III subunit delta' [K02341; EC 2.7.7.7]
AWC36_01550: DNA polymerase III subunit epsilon [K02342; EC 2.7.7.7]
AWC36_12775: DNA polymerase III subunit gamma/tau [K02343; EC 2.7.7.7]
AWC36_15195: DNA polymerase III subunit psi [K02344; EC 2.7.7.7]
AWC36_05060: DNA polymerase III subunit theta [K02345; EC 2.7.7.7]
AWC36_08760: DNA polymerase III subunit theta [K02345; EC 2.7.7.7]
AWC36_08030: DNA topoisomerase III [K03169; EC 5.6.2.1]
AWC36_13110: exonuclease [K03546]
ruvA (AWC36_08825): holliday junction DNA helicase RuvA [K03550]
ruvB (AWC36_08820): ATP-dependent DNA helicase RuvB [K03551; EC 5.6.2.4]
recA (AWC36_01345): recombination protein RecA [K03553]
recD (AWC36_13575): exonuclease V subunit alpha [K03581; EC 3.1.11.5]
recB (AWC36_13580): exodeoxyribonuclease V subunit beta [K03582; EC 3.1.11.5]
recC (AWC36_13590): exonuclease V subunit gamma [K03583; EC 3.1.11.5]
recO (AWC36_01880): DNA repair protein RecO (recombination protein O) [K03584]
recF (AWC36_18755): DNA replication and repair protein RecF [K03629]
AWC36_14385: DNA repair protein RecN [K03631]
AWC36_20245: ATP-dependent DNA helicase RecQ [K03654; EC 5.6.2.4]
AWC36_18185: ATP-dependent DNA helicase RecG [K03655; EC 5.6.2.4]
AWC36_18725: transcriptional regulator [K03655; EC 5.6.2.4]
uvrD (AWC36_20205): DNA helicase II [K03657; EC 5.6.2.4]
AWC36_17375: primosomal protein N' [K04066; EC 5.6.2.4]
recR (AWC36_12765): recombination protein RecR [K06187]
